Isoleucine synthesis in Jatropha curcas
Subsystem of Jatropha curcas (marce2336/JcLipidWorflow), a genome-scale metabolic model of Jatropha curcas. It holds 8 reactions and 12 genes.

- Threonine → 2-oxobutanoate + Ammonium in the plastid. Threonine-Ammonia-lyase (EC 4.3.1.19), encoded by OMR1.
- 2-oxobutanoate + Pyruvate + H+ → 2-aceto-2-hydroxybutanoate + CO2 in the plastid. Pyruvate_2-Oxobutanoate acetaldehydetransferase (EC 2.2.1.6), encoded by --.
- 2-aceto-2-hydroxybutanoate + NADPH + H+ ⇌ 2,3-dihydroxy-3-methylpentanote + NADP+ in the plastid. Hydroxybutanoate_NADP Oxidoreductase-isomerizing (EC 1.1.1.86), encoded by LOC105639577 or LOC105649652.
- 2,3-dihydroxy-3-methylpentanote → 3-methyl-2-oxopentanoate + H2O in the plastid. Dihydroxy-3-methylpentanoate hydro-lyase (EC 4.2.1.9), encoded by LOC105650373.
- 3-methyl-2-oxopentanoate + L-Glutamate ⇌ Isoleucine + 2-Oxoglutarate in the plastid. Isoleucine_2-Oxo Aminotransferase (EC 2.6.1.42), encoded by LOC105630793 or LOC105630794 or LOC105630795 or LOC105639892.
- Pyruvate + H2O + Acetyl-CoA → 2-Methylmalate + CoA + H+ in the plastid. Citramate synthase (EC 2.3.1.182), encoded by --.
- 2-Methylmalate → D-erythro-3-Methylmalate in the plastid. Citraconase (EC 4.2.1.35), encoded by LOC105632287 and IIL1.
- D-erythro-3-Methylmalate + NAD+ → 2-oxobutanoate + CO2 + NADH in the plastid. 3-Isopropylmalate dehydrogenase (EC 1.1.1.85), encoded by LOC105634785.